Organism: Corynebacterium aquilae DSM 44791. Proteins placed by automatic annotation (unreviewed entries).

Sub-pathway: heme O from protoheme
Step 1 of 1: heme o synthase (EC 2.5.1.141). Genes: ctaB (CAQU_06695, A0A1L7CG51)
  heme b + (2E,6E)-farnesyl diphosphate + H2O = Fe(II)-heme o + diphosphate [RHEA:28070]

Pathway: heme O biosynthesis (porphyrin-containing compound metabolism) in Corynebacterium aquilae DSM 44791.
